Organism: Glycine max
Source: MapMan bin assignment (PLAZA 5.0)

3-deoxy-D-arabino-heptulosonate 7-phosphate (DAHP) synthase (4):
LOC100789764, LOC100809016, LOC100783370, LOC100797019

3-dehydroquinate synthase (2):
LOC100806628, LOC100812989

3-dehydroquinate dehydratase and dehydrogenase (5):
Glyma.08G264002, Glyma.19G239800, LOC100780449, LOC100788604, LOC100811217

Kinase (7):
LOC100793082, LOC100784736, LOC100784290, LOC100526928, LOC100797982, LOC100781076, LOC100807736

3-phosphate (EPSP) synthase (2):
LOC100811089 LOC100789268

Chorismate synthase (2):
LOC732570, LOC100814518

MapMan bin: Amino acid metabolism > biosynthesis > shikimate family > shikimate pathway
Identifier: 4.1.5.1
Parent bin: Amino acid metabolism > biosynthesis > shikimate family
Child terms with annotated genes: Amino acid metabolism > biosynthesis > shikimate family > shikimate pathway > 3-deoxy-D-arabino-heptulosonate 7-phosphate (DAHP) synthase (4); Amino acid metabolism > biosynthesis > shikimate family > shikimate pathway > 3-dehydroquinate synthase (2); Amino acid metabolism > biosynthesis > shikimate family > shikimate pathway > 3-dehydroquinate dehydratase and shikimate dehydrogenase (5); Amino acid metabolism > biosynthesis > shikimate family > shikimate pathway > shikimate kinase (7); Amino acid metabolism > biosynthesis > shikimate family > shikimate pathway > 5-enolpyruvyl-shikimate 3-phosphate (EPSP) synthase (2); Amino acid metabolism > biosynthesis > shikimate family > shikimate pathway > chorismate synthase (2)
